A KEGG organism pathway
Organism: Pseudarthrobacter quantipunctorum (Prokaryotes > Bacteria > Actinomycetota > Pseudarthrobacter)
The steps and any description are KEGG's general ones. This genome's genes are matched to them by orthology.
Only part of this genome's gene assignments is listed here.

## Reaction sequence 1
(1) Choline => Betaine aldehyde. Choline + Oxygen <=> Betaine aldehyde + Hydrogen peroxide (R01022, EC 1.1.3.17). Catalysed by choline oxidase: WHH00_00110.
(2) Betaine aldehyde => Betaine. Betaine aldehyde + Oxygen + H2O <=> Betaine + Hydrogen peroxide (R08211, EC 1.1.3.17). Catalysed by choline oxidase: WHH00_00110.

## Reaction sequence 2 (genes listed for only part of it)
(1) L-Methionine => S-Adenosyl-L-methionine. Orthophosphate + Diphosphate + S-Adenosyl-L-methionine <=> ATP + L-Methionine + H2O (R00177, EC 2.5.1.6). Catalysed by S-adenosylmethionine synthetase: metK (WHH00_08770).
(2) S-Adenosyl-L-methionine => S-Adenosyl-L-homocysteine. Reaction R04858.
(3) S-Adenosyl-L-homocysteine => L-Homocysteine. S-Adenosyl-L-homocysteine + H2O <=> Adenosine + L-Homocysteine (R00192, EC 3.13.2.1). Catalysed by adenosylhomocysteinase: ahcY (WHH00_12805).
(4) L-Serine + L-Homocysteine => L-Cystathionine. Reaction R01290.

## Further reactions
  Tetrahydrofolate <=> 5,10-Methylenetetrahydrofolate. 5,10-Methylenetetrahydrofolate + Glycine + H2O <=> Tetrahydrofolate + L-Serine (R00945, EC 2.1.2.1). Catalysed by glycine hydroxymethyltransferase: glyA (WHH00_01930), glyA (WHH00_13220), glyA (WHH00_17765).
  5-Methyltetrahydrofolate <=> Tetrahydrofolate. 5-Methyltetrahydrofolate + L-Homocysteine <=> Tetrahydrofolate + L-Methionine (R00946, EC 2.1.1.13). Catalysed by 5-methyltetrahydrofolate--homocysteine methyltransferase: metH (WHH00_01660).
  Tetrahydrofolate <=> 5,10-Methylenetetrahydrofolate. [Protein]-S8-aminomethyldihydrolipoyllysine + Tetrahydrofolate <=> Dihydrolipoylprotein + 5,10-Methylenetetrahydrofolate + Ammonia (R04125, EC 2.1.2.10). Catalysed by glycine cleavage system T protein (aminomethyltransferase): gcvT (WHH00_01920), gcvT (WHH00_14910).
  5,10-Methenyltetrahydrofolate => Folinic acid. Folinic acid <=> 5,10-Methenyltetrahydrofolate + H2O (R02300, EC 2.1.2.10). Catalysed by glycine cleavage system T protein (aminomethyltransferase): gcvT.
  5,10-Methenyltetrahydrofolate => Tetrahydrofolate. 5'-Phosphoribosylglycinamide + 5,10-Methenyltetrahydrofolate + H2O <=> 5'-Phosphoribosyl-N-formylglycinamide + Tetrahydrofolate (R04326, EC 2.1.2.2). Catalysed by phosphoribosylglycinamide formyltransferase 1: purN (WHH00_13345).
  10-Formyltetrahydrofolate => Tetrahydrofolate. 10-Formyltetrahydrofolate + H2O <=> Formate + Tetrahydrofolate (R00944, EC 3.5.1.10). Catalysed by formyltetrahydrofolate deformylase: purU (WHH00_01955), purU (WHH00_13225), purU (WHH00_17695), purU (WHH00_17795).
  10-Formyltetrahydrofolate <=> Tetrahydrofolate. 10-Formyltetrahydrofolate + 5'-Phosphoribosylglycinamide <=> Tetrahydrofolate + 5'-Phosphoribosyl-N-formylglycinamide (R04325, EC 2.1.2.2). Catalysed by phosphoribosylglycinamide formyltransferase 1: purN.
  10-Formyltetrahydrofolate <=> Tetrahydrofolate. 10-Formyltetrahydrofolate + 1-(5'-Phosphoribosyl)-5-amino-4-imidazolecarboxamide <=> Tetrahydrofolate + 1-(5'-Phosphoribosyl)-5-formamido-4-imidazolecarboxamide (R04560, EC 2.1.2.3). Catalysed by phosphoribosylaminoimidazolecarboxamide formyltransferase / IMP cyclohydrolase: purH (WHH00_13330).
  L-Homocysteine => L-Methionine. S-Methyl-L-methionine + L-Homocysteine <=> 2 L-Methionine (R11063, EC 2.1.1.10). Catalysed by homocysteine S-methyltransferase: mmuM (WHH00_13410).

## Other genes on the map
  gcvP (WHH00_01915): glycine cleavage system P protein (glycine dehydrogenase) [K00281; EC 1.4.4.2]
  gcvP (WHH00_14915): glycine cleavage system P protein (glycine dehydrogenase) [K00281; EC 1.4.4.2]
  lpdA (WHH00_10915): dihydrolipoyl dehydrogenase [K00382; EC 1.8.1.4]
  gcvH (WHH00_01925): glycine cleavage system H protein [K02437]
  gcvH (WHH00_11240): glycine cleavage system H protein [K02437]

This pathway is One carbon pool by folate - Pseudarthrobacter quantipunctorum.
KEGG pathway pqa00670
Class: Metabolism > Metabolism of cofactors and vitamins

## Modules complete in this genome
  Betaine biosynthesis, choline => betaine (M00555)
  Glycine cleavage system (M00621)
